# Vesicle trafficking > post-Golgi trafficking > vesicle tethering > Golgin-mediated tethering

Organism: Glycine max
Source: MapMan bin assignment (PLAZA 5.0)

Vesicle trafficking > post-Golgi trafficking > vesicle tethering > Golgin-mediated tethering > golgin (GRIP) (3):
- Glyma.18G186501
- LOC100775990 (protein GRIP)
- LOC100795939 (protein GRIP)

Vesicle trafficking > post-Golgi trafficking > vesicle tethering > Golgin-mediated tethering > golgin (CASP) (2):
LOC100784316, LOC100780863

Vesicle trafficking > post-Golgi trafficking > vesicle tethering > Golgin-mediated tethering > golgin (GC1) (2):
LOC100818676, LOC100802162

Vesicle trafficking > post-Golgi trafficking > vesicle tethering > Golgin-mediated tethering > golgin (GC2) (2):
- LOC100796823 (golgin candidate 2)
- LOC100803473 (golgin candidate 2)

Vesicle trafficking > post-Golgi trafficking > vesicle tethering > Golgin-mediated tethering > golgin (GC3/GC4) (4):
- LOC100794376 (golgin candidate 3)
- LOC100794919 (golgin candidate 3)
- LOC100808518 (golgin candidate 3)
- LOC100807251 (golgin candidate 3)

Vesicle trafficking > post-Golgi trafficking > vesicle tethering > Golgin-mediated tethering > golgin (GC5/TMF) (2):
- LOC100807759 (golgin candidate 5)
- LOC100785153 (golgin candidate 5)

Vesicle trafficking > post-Golgi trafficking > vesicle tethering > Golgin-mediated tethering > golgin (GC6) (2):
LOC100793920 LOC100785792

Identifier: 22.3.4.10
Parent bin: Vesicle trafficking > post-Golgi trafficking > vesicle tethering
Child terms with annotated genes: Vesicle trafficking > post-Golgi trafficking > vesicle tethering > Golgin-mediated tethering > golgin (GRIP) (3); Vesicle trafficking > post-Golgi trafficking > vesicle tethering > Golgin-mediated tethering > golgin (CASP) (2); Vesicle trafficking > post-Golgi trafficking > vesicle tethering > Golgin-mediated tethering > golgin (GC1) (2); Vesicle trafficking > post-Golgi trafficking > vesicle tethering > Golgin-mediated tethering > golgin (GC2) (2); Vesicle trafficking > post-Golgi trafficking > vesicle tethering > Golgin-mediated tethering > golgin (GC3/GC4) (4); Vesicle trafficking > post-Golgi trafficking > vesicle tethering > Golgin-mediated tethering > golgin (GC5/TMF) (2); Vesicle trafficking > post-Golgi trafficking > vesicle tethering > Golgin-mediated tethering > golgin (GC6) (2)
